LOC100284811
Organism: Zea mays

Receptors in cell-cell communication lists:
1. A0A317Y496: listed by PlantPhoneDB; from orthologs
2. C4J1A8: listed by PlantPhoneDB; from orthologs
3. PP2C14: listed by PlantPhoneDB; from orthologs